EMBL GEMs Phaeodactylibacter xiamenensis KD52: Aromatic Compound degradation
Organism: Phaeodactylibacter xiamenensis KD52
3 reactions and 4 genes.
The model file names no subsystems; reactions are grouped by the subsystem or pathway that their identifiers have in BiGG, VMH, KEGG or MetaCyc, so a group may be only a fragment of its pathway.

1. Succinyl:benzoate CoA transferase (SUCBZT1)
   4 H+ + Succinyl-CoA + Benzoate <-> Succinate + Benzoyl-CoA  (cytosol)
   Genes: WP_044220333.1

2. Succinyl:4-hydroxybenzoate CoA transferase (SUCBZT2)
   4-Hydroxybenzoate + Succinyl-CoA <-> Succinate + 4 hydroxybenoyl CoA  (cytosol)
   Genes: WP_044220333.1

3. 4-hydroxybenzoylCoA reducatse (4HBZR)
   6 H+ + 4 hydroxybenoyl CoA + Ferredoxin (reduced form 4:2) -> H2O + Benzoyl-CoA + Ferredoxin (oxidized form 4:2)  (cytosol)
   Genes: ACO08I_RS22995 and WP_044217994.1 and WP_044223999.1

Genes: ACO08I_RS22995, WP_044217994.1, WP_044223999.1, WP_044220333.1